Hmgcll1
Organism: Rattus norvegicus (translated from human by orthology)
Identifier: D4A5C3
Protein name: 3-hydroxy-3-methylglutaryl-CoA lyase, cytoplasmic

Regulation collected from pathway and interaction resources:
1. A0A0G2JSI8 regulates transcription of Hmgcll1 [HTRIdb; PMID 20610535]